Solute transport > carrier-mediated transport > MPC pyruvate carrier complex
Carica papaya, MapMan bin assignment (PLAZA 5.0)

Identifier: 24.2.22
Parent bin: Solute transport > carrier-mediated transport
Child terms with annotated genes: Solute transport > carrier-mediated transport > MPC pyruvate carrier complex > component MPC1 (1); Solute transport > carrier-mediated transport > MPC pyruvate carrier complex > component MPC2 (1)

Solute transport > carrier-mediated transport > MPC pyruvate carrier complex > component MPC1 (1):
Cpa.g.sc190.34

Solute transport > carrier-mediated transport > MPC pyruvate carrier complex > component MPC2 (1):
- Cpa.g.sc152.67
